Murein Biosynthesis in Thioalkalivibrio halophilus HL17
Subsystem of EMBL GEMs Thioalkalivibrio halophilus HL17, a genome-scale metabolic model of Thioalkalivibrio halophilus HL17. It holds 11 reactions and 8 genes.
The model file names no subsystems; reactions are grouped by the subsystem or pathway that their identifiers have in BiGG, VMH, KEGG or MetaCyc, so a group may be only a fragment of its pathway.

- H2O + Two linked disacharide pentapeptide and tripeptide murein units (uncrosslinked, middle of chain) -> D-Alanine + Two linked disacharide tetrapeptide and tripeptide murein units (uncrosslinked, middle of chain) in the periplasm. Murein D,D-carboxypeptidase (murein5p3p) (periplasm) (EC 3.4.16.4), encoded by WP_024328769.1 or WP_077244616.1.
- H2O + Two linked disacharide tetrapeptide and tripeptide murein units (uncrosslinked, middle of chain) -> D-Alanine + Two linked disacharide tripeptide murein units (uncrosslinked, middle of chain) in the periplasm. Murein L,D-carboxypeptidase (murein4p3p) (periplasm) (EC 3.4.17.13), no gene assigned.
- 2 Undecaprenyl-diphospho-N-acetylmuramoyl-(N-acetylglucosamine)-L-ala-D-glu-meso-2,6-diaminopimeloyl-D-ala-D-ala [cytosol] -> 2 H+ [cytosol] + 2 Undecaprenyl diphosphate [cytosol] + Two linked disacharide pentapeptide murein units (uncrosslinked, middle of chain) [periplasm]. Murein polymerizing transglycosylase, encoded by WP_018947671.1 or WP_077244238.1 or WP_077244671.1 or (WP_077244238.1 and WP_077244438.1) or (WP_077244438.1 and WP_077244671.1).
- Two linked disacharide pentapeptide murein units (uncrosslinked, middle of chain) -> D-Alanine + Two disacharide linked murein units, pentapeptide crosslinked tetrapeptide (A2pm->D-ala) (middle of chain) in the periplasm. Murein crosslinking transpeptidase 1A:(A2pm->D-ala) (periplasm), encoded by WP_018947378.1 or WP_018947671.1 or WP_077244238.1 or WP_077244612.1 or WP_077244671.1.
- H2O + Two disacharide linked murein units, pentapeptide crosslinked tetrapeptide (A2pm->D-ala) (middle of chain) -> D-Alanine + Two disacharide linked murein units, tetrapeptide corsslinked tetrapeptide (A2pm->D-ala) (middle of chain) in the periplasm. Murein D,D-carboxypeptidase (murein5px4p) (periplasm) (EC 3.4.16.4), encoded by WP_024328769.1 or WP_077244616.1.
- Two linked disacharide pentapeptide murein units (uncrosslinked, middle of chain) -> D-Alanyl-D-alanine + Two disacharide linked murein units, pentapeptide corsslinked tripeptide (A2pm->A2pm) (middle of chain) in the periplasm. Murein crosslinking transpeptidase 1B:(A2pm->A2pm) (periplasm), encoded by WP_018947671.1 or WP_077244238.1 or WP_077244671.1.
- H2O + Two linked disacharide pentapeptide murein units (uncrosslinked, middle of chain) -> D-Alanine + Two linked disacharide pentapeptide and tetrapeptide murein units (uncrosslinked, middle of chain) in the periplasm. Murein D,D-carboxypeptidase (murein5p5p) (periplasm) (EC 3.4.16.4), encoded by WP_024328769.1 or WP_077244616.1.
- H2O + Two linked disacharide pentapeptide and tetrapeptide murein units (uncrosslinked, middle of chain) -> D-Alanine + Two linked disacharide tetrapeptide murein units (uncrosslinked, middle of chain) in the periplasm. Murein D,D-carboxypeptidase (murein5p4p) (periplasm) (EC 3.4.16.4), encoded by WP_024328769.1 or WP_077244616.1.
- Undecaprenyl-diphospho-N-acetylmuramoyl-(N-acetylglucosamine)-L-ala-D-glu-meso-2,6-diaminopimeloyl-D-ala-D-ala [cytosol] + Two linked disacharide pentapeptide murein units (uncrosslinked, middle of chain) [periplasm] -> H+ [cytosol] + Undecaprenyl diphosphate [cytosol] + Three linked disacharide pentapeptide murein units (uncrosslinked, middle of chain) [periplasm]. Murein polymerizing transglycosylase 2 (three linked units), encoded by WP_018947671.1 or WP_077244238.1 or WP_077244671.1 or (WP_077244238.1 and WP_077244438.1) or (WP_077244438.1 and WP_077244671.1).
- Three linked disacharide pentapeptide murein units (uncrosslinked, middle of chain) -> 2 D-Alanine + Three disacharide linked murein units (pentapeptide crosslinked tetrapeptide (A2pm->D-ala) tetrapeptide corsslinked tetrapeptide (A2pm->D-ala)) (middle of chain) in the periplasm. Murein crosslinking transpeptidase 1A:(A2pm->D-ala) (periplasm), encoded by WP_018947378.1 or WP_018947671.1 or WP_077244238.1 or WP_077244612.1 or WP_077244671.1.
- H2O + Three disacharide linked murein units (pentapeptide crosslinked tetrapeptide (A2pm->D-ala) tetrapeptide corsslinked tetrapeptide (A2pm->D-ala)) (middle of chain) -> D-Alanine + Three disacharide linked murein units (tetrapeptide crosslinked tetrapeptide (A2pm->D-ala) & tetrapeptide corsslinked tetrapeptide (A2pm->D-ala)) (middle of chain) in the periplasm. Murein D,D-carboxypeptidase (murein5px4px4p) (periplasm) (EC 3.4.16.4), encoded by WP_024328769.1 or WP_077244616.1.

Genes: WP_018947378.1, WP_018947671.1, WP_077244238.1, WP_077244612.1, WP_077244671.1, WP_024328769.1, WP_077244616.1, WP_077244438.1